Corynebacterium diphtheriae bv. gravis 49390/20
===============================================

Carbohydrate-active enzymes of this genome, by CAZy family (locus or protein name [GenBank protein]).
Taxonomy ID: 1720349
Lineage: cellular organisms; Bacteria; Bacillati; Actinomycetota; Actinomycetes; Mycobacteriales; Corynebacteriaceae; Corynebacterium; Corynebacterium diphtheriae
Glycoside Hydrolases (GH) in 22 proteins; GlycosylTransferases (GT) in 25 proteins; Carbohydrate Esterases (CE) in 6 proteins; Carbohydrate-Binding Modules (CBM) in 4 proteins

GH3 (1): NY041_04430 [UWE82609.1]
GH13 (5): NY041_03285 (fragment) [UWE82404.1]; NY041_01080 [UWE82014.1]; NY041_09975 [UWE81535.1]; NY041_03280 (fragment) [UWE82403.1]; NY041_01085 [UWE82015.1]
GH13+CBM48+GH13 (1): NY041_01950 [UWE82171.1]
GH25 (1): NY041_03765 [UWE82492.1]
GH32 (1): NY041_10365 [UWE81610.1]
GH33 (2): NY041_01030 [UWE82005.1]; NY041_02065 [UWE82189.1]
GH76 (1): NY041_04820 [UWE82897.1]
GH77 (1): NY041_06670 (MalQ) [UWE80934.1]
GH183 (1): NY041_05165 [UWE82900.1]
GHnc (5): NY041_11380 [UWE81803.1]; NY041_11290 [UWE81785.1]; NY041_10925 [UWE81715.1]; NY041_04775 [UWE82671.1]; NY041_10730 [UWE81679.1]
GT2 (4): NY041_00340 [UWE81878.1]; NY041_04305 [UWE82585.1]; NY041_09145 [UWE81390.1]; NY041_02650 [UWE82292.1]
GT4 (6): NY041_01810 (MshA) [UWE82146.1]; NY041_10355 (GlgA) [UWE81608.1]; NY041_01620 [UWE82110.1]; NY041_07220 [UWE81035.1]; NY041_04400 [UWE82603.1]; NY041_08390 [UWE82915.1]
GT20 (1): NY041_05435 [UWE82790.1]
GT28 (1): NY041_07330 (MurG) [UWE81057.1]
GT35 (1): NY041_07555 [UWE81100.1]
GT39 (1): NY041_10955 [UWE81721.1]
GT51 (2): NY041_02230 [UWE82220.1]; NY041_03825 [UWE82504.1]
GT53 (1): NY041_02695 [UWE82300.1]
GT81 (1): NY041_10385 [UWE81614.1]
GT85 (1): NY041_02690 [UWE82873.1]
GT87 (2): NY041_05080 [UWE82725.1]; NY041_03995 [UWE82889.1]
GT89 (1): NY041_04320 [UWE82588.1]
GT119 (2): NY041_07325 (FtsW) [UWE81056.1]; NY041_03150 [UWE82383.1]
GTnc (1): NY041_02350 [UWE82242.1]
CE1 (2): NY041_04330 [UWE82590.1]; NY041_04325 [UWE82589.1]
CE4 (1): NY041_02570 [UWE82281.1]
CE9 (1): NY041_01145 [UWE82027.1]
CE14 (2): NY041_10455 (MshB) [UWE81626.1]; NY041_10675 (McA) [UWE81669.1]
CBM48+GH13 (3): NY041_10800 (PulA) [UWE81691.1]; NY041_09980 (GlgB) [UWE81536.1]; NY041_07460 (GlgX) [UWE81082.1]